# Protein export - Treponema brennaborense
KEGG pathway tbe03060
Organism: Treponema brennaborense (Prokaryotes > Bacteria > Spirochaetota > Treponema)
Genes are placed on KEGG's reference pathway by orthology. The organism may not use every step.
Only part of this genome's gene assignments is listed here.
Class: Genetic Information Processing > Folding, sorting and degradation

## Genes
Trebr_2275: preprotein translocase, SecY subunit [K03076]
Trebr_0008: Membrane protein oxaA [K03217]
